Organism: Gadus morhua. Proteins placed by automatic annotation (unreviewed entries).

Member: purine-nucleoside phosphorylase (EC 2.4.2.1). Genes: ENSGMOG00000012123.2 (A0A8C4Z1N9), ENSGMOG00000002870.2 (A0A8C5AZK6), ENSGMOG00000024913.1 (A0A8C5D177)
  guanosine + phosphate = alpha-D-ribose 1-phosphate + guanine [RHEA:13233]
  inosine + phosphate = alpha-D-ribose 1-phosphate + hypoxanthine [RHEA:27646]
  2'-deoxyguanosine + phosphate = 2-deoxy-alpha-D-ribose 1-phosphate + guanine [RHEA:27738]
  2'-deoxyinosine + phosphate = 2-deoxy-alpha-D-ribose 1-phosphate + hypoxanthine [RHEA:27750]
Member: purine-nucleoside phosphorylase (EC 2.4.2.1). Genes: ENSGMOG00000002963.2 (A0A8C4YY23), pnp6 (A0A8C4ZMS6), ENSGMOG00000012123.2 (A0A8C4ZSS4), ENSGMOG00000024913.1 (A0A8C5AAV8), pnp4a (A0A8C5BXS9)
  guanosine + phosphate = alpha-D-ribose 1-phosphate + guanine [RHEA:13233]
  inosine + phosphate = alpha-D-ribose 1-phosphate + hypoxanthine [RHEA:27646]
  2'-deoxyinosine + phosphate = 2-deoxy-alpha-D-ribose 1-phosphate + hypoxanthine [RHEA:27750]
  2'-deoxyguanosine + phosphate = 2-deoxy-alpha-D-ribose 1-phosphate + guanine [RHEA:27738]
Member: purine-nucleoside phosphorylase (EC 2.4.2.1). Genes: ENSGMOG00000012123.2 (A0A8C4ZFL5), ENSGMOG00000024913.1 (A0A8C5FDX7)
  inosine + phosphate = alpha-D-ribose 1-phosphate + hypoxanthine [RHEA:27646]
  guanosine + phosphate = alpha-D-ribose 1-phosphate + guanine [RHEA:13233]
  2'-deoxyguanosine + phosphate = 2-deoxy-alpha-D-ribose 1-phosphate + guanine [RHEA:27738]
  2'-deoxyinosine + phosphate = 2-deoxy-alpha-D-ribose 1-phosphate + hypoxanthine [RHEA:27750]
Member: purine-nucleoside phosphorylase (EC 2.4.2.1). Genes: ENSGMOG00000012123.2 (A0A8C5B1X9), ENSGMOG00000024913.1 (A0A8C5B378)
  inosine + phosphate = alpha-D-ribose 1-phosphate + hypoxanthine [RHEA:27646]
  guanosine + phosphate = alpha-D-ribose 1-phosphate + guanine [RHEA:13233]
  2'-deoxyinosine + phosphate = 2-deoxy-alpha-D-ribose 1-phosphate + hypoxanthine [RHEA:27750]
  2'-deoxyguanosine + phosphate = 2-deoxy-alpha-D-ribose 1-phosphate + guanine [RHEA:27738]

Pathway: purine nucleoside salvage (purine metabolism) in Gadus morhua.
